Betaine biosynthesis via choline pathway in Takifugu bimaculatus

Class: Amine and polyamine biosynthesis. Proteins placed by automatic annotation (unreviewed entries).

Sub-pathway: betaine aldehyde from choline (cytochrome c reductase route)
Step 1 of 1: choline dehydrogenase (EC 1.1.99.1). Genes: fugu_006725 (A0A4Z2B3D2), fugu_007536 (A0A4Z2B6T1)
  choline + A = betaine aldehyde + AH2 [RHEA:17433]
